Pathway: Selenocompound metabolism - Roseobacter denitrificans
KEGG pathway rde00450
Organism: Roseobacter denitrificans (Prokaryotes > Bacteria > Alphaproteobacteria > Roseobacter)
Genes are placed on KEGG's reference pathway by orthology. The organism may not use every step.
Class: Metabolism > Metabolism of other amino acids

Reactions:
  L-Selenocysteine => L-Alanine + Hydrogen selenide. L-Selenocysteine + Reduced acceptor <=> Hydrogen selenide + L-Alanine + Acceptor (R03599, EC 4.4.1.16). Catalysed by cysteine desulfurase / selenocysteine lyase: sufS (RD1_2689).
  Selenate => Adenylyl selenate. ATP + Selenate <=> Diphosphate + Adenylyl selenate (R04929, EC 2.7.7.4). Catalysed by sulfate adenylyltransferase: sat (RD1_B0030).
  L-Selenocystathionine => Selenohomocysteine. L-Selenocystathionine + H2O <=> Selenohomocysteine + Ammonia + Pyruvate (R04941, EC 4.4.1.13). Catalysed by cysteine-S-conjugate beta-lyase: RD1_1336.
  Selenohomocysteine => L-Selenomethionine. Selenohomocysteine + 5-Methyltetrahydropteroyltri-L-glutamate <=> L-Selenomethionine + Tetrahydropteroyltri-L-glutamate (R09365, EC 2.1.1.13, 2.1.1.14). Catalysed by 5-methyltetrahydrofolate--homocysteine methyltransferase: metH (RD1_3659), metH (RD1_3660), RD1_2260, metH (RD1_3057); 5-methyltetrahydropteroyltriglutamate--homocysteine methyltransferase: metE (RD1_3941).
  L-Selenomethionine => Selenomethionyl-tRNA(Met). ATP + L-Selenomethionine + tRNA(Met) <=> AMP + Diphosphate + Selenomethionyl-tRNA(Met) (R04773, EC 6.1.1.10). Catalysed by methionyl-tRNA synthetase: metG (RD1_2516).
  Selenite => Hydrogen selenide. Hydrogen selenide + 3 NADP+ + 3 H2O <=> Selenite + 3 NADPH + 5 H+ (R03596, EC 1.8.1.9). Catalysed by thioredoxin reductase (NADPH): trxB (RD1_3505).
  Methylselenic acid => Methaneselenol. 2 NADPH + 2 H+ + Methylselenic acid <=> 2 NADP+ + 2 H2O + Methaneselenol (R09372, EC 1.8.1.9). Catalysed by thioredoxin reductase (NADPH): trxB.
